jasmonic acid biosynthesis

Organism: Zea mays CML277
Source: MaizeGDB_E2P2_CML277 E2P2 pathway table (computationally predicted pathway/genome database)

Identifier: PWY-735
Synonyms: jasmonate biosynthesis
Pathway class: Jasmonate Biosynthesis; Fatty Acid Derivative Biosynthesis
Evidence in the reference record: computational

Summary (from the reference record of this pathway):
Jasmonic acid (JA), its cyclic precursors and derivatives are collectively referred to as jasmonates (JAs). Jasmonates are important intracellular regulators mediating diverse developmental processes, such as seed germination, flower and fruit development, leaf abscission, and senescence [PMID 11607536]. In addition, jasmonates induce plant defense responses against a group of pathogens [PMID 10066616] and mechanical or herbivorous insect-driven wounding [PMID 1594598]. JA biosynthesis starts with the conversion of linolenate to 12-oxo-phytodienoate (OPDA) in the chloroplast, by sequential actions of lipoxygenase (LOX), allene oxide synthase (AOS) and allene oxide cyclase (AOC). OPDA once formed in the chloroplast needs to be transported into the peroxisome where it is reduced by OPDA reductase to give rise to 3-oxo-2(cis-2'-pentenyl)-cyclopentane-1-octanoate (OPC8). OPC8, in its CoA form, is converted to JA by shortening six carbons from the octanoate side chain via three cycles of beta oxidation. The final steps of JA synthesis is catalyzed by three core enzymes of the beta-oxidation cycle, acyl-CoA oxidase (ACX), multifunctional protein containing 2-trans-enoyl-CoA hydratase and 3-hydroxyacyl-CoA dehydrogenase activities, and 3-ketoacyl-CoA thiolase (KAT). JA biosynthesis is regulated at the transcriptional level. Strong correlation of gene expression of the Arabidopsis OPR3 (At2g06050) with 13-LOX (At1g72520, At1g17420), AOC (At3g25780), AOS (At5g42650) and OPCL1 (At1g20510) was reported in [PMID 16963437].

Steps:
1. dioxygen + α-linolenate => 13(S)-HPOTE (EC 1.13.11.12; RXN-1321)
   enzyme: linoleate 13S-lipoxygenase, encoded by Zm00024ab006370, Zm00024ab035730, Zm00024ab068860, Zm00024ab082830, Zm00024ab209530, Zm00024ab240600, Zm00024ab433610
2. 13(S)-HPOTE => H2O + (9Z,13S,15Z)-12,13-epoxyoctadeca-9,11,15-trienoate (EC 4.2.1.92; RXN1F-19)
   enzyme: hydroperoxide dehydratase, encoded by Zm00024ab010030, Zm00024ab059420, Zm00024ab208670, Zm00024ab217690, Zm00024ab408010
3. (9Z,13S,15Z)-12,13-epoxyoctadeca-9,11,15-trienoate => 12-oxo-cis-10,15-phytodienoate (EC 5.3.99.6; ALLENE-OXIDE-CYCLASE-RXN)
   enzyme: allene-oxide cyclase, encoded by Zm00024ab020990, Zm00024ab401580
4. H+ + NADPH + 12-oxo-cis-10,15-phytodienoate => NADP+ + 3-oxo-2-(cis-2'-pentenyl)-cyclopentane-1-octanoate (EC 1.3.1.42; 12-OXOPHYTODIENOATE-REDUCTASE-RXN)
   enzyme: 12-oxophytodienoate reductase, encoded by Zm00024ab040740, Zm00024ab083240, Zm00024ab134020, Zm00024ab180150, Zm00024ab284530, Zm00024ab363740, Zm00024ab381050, Zm00024ab381060
5. 3-oxo-2-(cis-2'-pentenyl)-cyclopentane-1-octanoate + coenzyme A + ATP => 3-oxo-2-(cis-2'-pentenyl)-cyclopentane-1-octanoyl-CoA + AMP + diphosphate (EC 6.2.1; RXN-10695)
   no enzyme is linked to this step in the database
6. 3-oxo-2-(cis-2'-pentenyl)-cyclopentane-1-octanoyl-CoA + dioxygen => 3-oxo-2-(cis-2'-pentenyl)-cyclopentane-1-(E-octa-2-enoyl)-CoA + hydrogen peroxide (EC 1.3.3.6; RXN-10696)
   enzyme: acyl-CoA oxidase, encoded by Zm00024ab017490, Zm00024ab084590, Zm00024ab125470, Zm00024ab150450, Zm00024ab170080, Zm00024ab264320, Zm00024ab274070, Zm00024ab287320, Zm00024ab384220, Zm00024ab387800
7. 3-oxo-2-(cis-2'-pentenyl)-cyclopentane-1-(E-octa-2-enoyl)-CoA + H2O => 3-oxo-2-(cis-2'-pentenyl)-cyclopentane-1-(3R-hydroxyoctanoyl)-CoA (EC 4.2.1.17; RXN-10697)
   enzyme: enoyl-CoA hydratase, encoded by Zm00024ab023340, Zm00024ab117630, Zm00024ab117710, Zm00024ab117750, Zm00024ab117780, Zm00024ab117800, Zm00024ab117870, Zm00024ab118000, Zm00024ab118010, Zm00024ab206950, Zm00024ab241600, Zm00024ab241610, Zm00024ab253170, Zm00024ab291170, Zm00024ab325020, Zm00024ab347910
8. NAD+ + 3-oxo-2-(cis-2'-pentenyl)-cyclopentane-1-(3R-hydroxyoctanoyl)-CoA => NADH + H+ + 3-oxo-2-(cis-2'-pentenyl)-cyclopentane-1-(3-oxooctanoyl)-CoA (EC 1.1.1.35; RXN-10698)
   enzyme: 3-hydroxyacyl-CoA dehydrogenase, encoded by Zm00024ab206950, Zm00024ab241600, Zm00024ab241610, Zm00024ab291170, Zm00024ab347910, Zm00024ab377660
9. 3-oxo-2-(cis-2'-pentenyl)-cyclopentane-1-(3-oxooctanoyl)-CoA + coenzyme A => 3-oxo-2-(cis-2'-pentenyl)-cyclopentane-1-hexanoyl-CoA + acetyl-CoA (EC 2.3.1.16; RXN-10699)
   enzyme: acetyl-CoA C-acyltransferase, encoded by Zm00024ab136550, Zm00024ab225670, Zm00024ab234570, Zm00024ab241680, Zm00024ab263470
10. 3-oxo-2-(cis-2'-pentenyl)-cyclopentane-1-hexanoyl-CoA + dioxygen => 3-oxo-2-(cis-2'-pentenyl)-cyclopentane-1-(E-hexa-2-enoyl)-CoA + hydrogen peroxide (EC 1.3.3.6; RXN-10706)
   no enzyme is linked to this step in the database
11. 3-oxo-2-(cis-2'-pentenyl)-cyclopentane-1-(E-hexa-2-enoyl)-CoA + H2O => 3-oxo-2-(cis-2'-pentenyl)-cyclopentane-1-(3R-hydroxyhexanoyl)-CoA (EC 4.2.1.17; RXN-10704)
   no enzyme is linked to this step in the database
12. NAD+ + 3-oxo-2-(cis-2'-pentenyl)-cyclopentane-1-(3R-hydroxyhexanoyl)-CoA => NADH + H+ + 3-oxo-2-(cis-2'-pentenyl)-cyclopentane-1-(3-oxohexanoyl)-CoA (EC 1.1.1.35; RXN-10702)
   no enzyme is linked to this step in the database
13. 3-oxo-2-(cis-2'-pentenyl)-cyclopentane-1-(3-oxohexanoyl)-CoA + coenzyme A => 3-oxo-2-(cis-2'-pentenyl)-cyclopentane-1-butanoyl-CoA + acetyl-CoA (EC 2.3.1.16; RXN-10700)
   no enzyme is linked to this step in the database
14. 3-oxo-2-(cis-2'-pentenyl)-cyclopentane-1-butanoyl-CoA + dioxygen => 3-oxo-2-(cis-2'-pentenyl)-cyclopentane-1-(E-buta-2-enoyl)-CoA + hydrogen peroxide (EC 1.3.3.6; RXN-10707)
   no enzyme is linked to this step in the database
15. 3-oxo-2-(cis-2'-pentenyl)-cyclopentane-1-(E-buta-2-enoyl)-CoA + H2O => 3-oxo-2-(cis-2'-pentenyl)-cyclopentane-1-(3R-hydroxybutanoyl)-CoA (EC 4.2.1.17; RXN-10705)
   no enzyme is linked to this step in the database
16. NAD+ + 3-oxo-2-(cis-2'-pentenyl)-cyclopentane-1-(3R-hydroxybutanoyl)-CoA => NADH + H+ + 3-oxo-2-(cis-2'-pentenyl)-cyclopentane-1-(3-oxobutanoyl)-CoA (EC 1.1.1.35; RXN-10703)
   no enzyme is linked to this step in the database
17. 3-oxo-2-(cis-2'-pentenyl)-cyclopentane-1-(3-oxobutanoyl)-CoA + coenzyme A => (+)-7-epi-jasmonoyl-CoA + acetyl-CoA (EC 2.3.1.16; RXN-10701)
   no enzyme is linked to this step in the database
18. (+)-7-epi-jasmonoyl-CoA + H2O => H+ + (+)-7-epi-jasmonate + coenzyme A (EC 3.1.2.20; RXN-10708)
   enzyme: acyl-CoA hydrolase, encoded by Zm00024ab037020, Zm00024ab041790, Zm00024ab083610, Zm00024ab104510, Zm00024ab121130, Zm00024ab167080, Zm00024ab226090, Zm00024ab310780, Zm00024ab311630, Zm00024ab312780, Zm00024ab346520, Zm00024ab360140, Zm00024ab427110, Zm00024ab432970, Zm00024ab439720, Zm00024ab445230
19. (+)-7-epi-jasmonate <=> (-)-jasmonate (RXN-745; spontaneous)

Genes (70): Zm00024ab006370, Zm00024ab035730, Zm00024ab068860, Zm00024ab082830, Zm00024ab209530, Zm00024ab240600, Zm00024ab433610, Zm00024ab010030, Zm00024ab059420, Zm00024ab208670, Zm00024ab217690, Zm00024ab408010, Zm00024ab020990, Zm00024ab401580, Zm00024ab040740, Zm00024ab083240, Zm00024ab134020, Zm00024ab180150, Zm00024ab284530, Zm00024ab363740, Zm00024ab381050, Zm00024ab381060, Zm00024ab017490, Zm00024ab084590, Zm00024ab125470, Zm00024ab150450, Zm00024ab170080, Zm00024ab264320, Zm00024ab274070, Zm00024ab287320, Zm00024ab384220, Zm00024ab387800, Zm00024ab023340, Zm00024ab117630, Zm00024ab117710, Zm00024ab117750, Zm00024ab117780, Zm00024ab117800, Zm00024ab117870, Zm00024ab118000, Zm00024ab118010, Zm00024ab206950, Zm00024ab241600, Zm00024ab241610, Zm00024ab253170, Zm00024ab291170, Zm00024ab325020, Zm00024ab347910, Zm00024ab377660, Zm00024ab136550, Zm00024ab225670, Zm00024ab234570, Zm00024ab241680, Zm00024ab263470, Zm00024ab037020, Zm00024ab041790, Zm00024ab083610, Zm00024ab104510, Zm00024ab121130, Zm00024ab167080, Zm00024ab226090, Zm00024ab310780, Zm00024ab311630, Zm00024ab312780, Zm00024ab346520, Zm00024ab360140, Zm00024ab427110, Zm00024ab432970, Zm00024ab439720, Zm00024ab445230
